# Phytohormone action > brassinosteroid > perception and signal transduction

Organism: Beta vulgaris subsp. vulgaris
Source: MapMan bin assignment (MapMan store resource 534)

Phytohormone action > brassinosteroid > perception and signal transduction > receptor complex (12):
- bv1_004840_ckcj
- bv1_021950_mggg
- bv1_021970_yuak
- bv1_022700_dxas
- bv1_022890_iikq
- bv2_024180_rznk
- bv5_106280_zmep
- bv5_123240_uoje
- bv6_131900_kgwr
- bv6_133570_nwxn
- bv7_172980_iiao
- bv9_212860_gqnp

Phytohormone action > brassinosteroid > perception and signal transduction > protein phosphatase (BSU/BSL) (2):
- bv7_165840_echw
- bv7_171210_khso

Phytohormone action > brassinosteroid > perception and signal transduction > protein kinase (BIN2) (2):
- bv9_209060_sdag
- bv8_181040_gqru

Phytohormone action > brassinosteroid > perception and signal transduction > transcription factor (BES/BZR) (5):
- bv8_201060_epwr
- bv5_103320_zryh
- bv4_085230_yfzt
- bv6_137710_nyuw
- bv1_013030_fxre

Phytohormone action > brassinosteroid > perception and signal transduction > scaffold protein (TTL) (1):
bv4_086190_uwnr

Identifier: 11.3.2
Parent bin: Phytohormone action > brassinosteroid
Child terms with annotated genes: Phytohormone action > brassinosteroid > perception and signal transduction > receptor complex (12); Phytohormone action > brassinosteroid > perception and signal transduction > protein phosphatase (BSU/BSL) (2); Phytohormone action > brassinosteroid > perception and signal transduction > protein kinase (BIN2) (2); Phytohormone action > brassinosteroid > perception and signal transduction > transcription factor (BES/BZR) (5); Phytohormone action > brassinosteroid > perception and signal transduction > scaffold protein (TTL) (1)
